PpGpp biosynthesis in Salmonella enterica subsp. enterica serovar Typhi

Class: Purine metabolism. Proteins placed by automatic annotation (unreviewed entries).

Sub-pathway: ppGpp from GDP
Step 1 of 1: guanosine-3',5'-bis(diphosphate) 3'-diphosphatase (EC 3.1.7.2). Genes: spoT (t3776, Q8Z2I0)
  guanosine 3',5'-bis(diphosphate) + H2O = GDP + diphosphate + H(+) [RHEA:14253]
